Organism: Oryza alta
Source: MapMan bin assignment (PLAZA 5.0)

Genes assigned to this bin (2):
- GWHGAZTO045983
- GWHGAZTO031995

MapMan bin: Lipid metabolism > glycerolipid biosynthesis > phosphatidate > lyso-glycerophospholipid acyltransferase
Identifier: 5.2.1.5
Parent bin: Lipid metabolism > glycerolipid biosynthesis > phosphatidate
